MapMan bin: RNA biosynthesis > DNA-binding transcriptional regulation > helix-turn-helix DNA-binding domain > HOMEO domain > HD-ZIP I/II-type transcription factor
Species: Solanum tuberosum
Database: MapMan bin assignment (Mercator4 v7, UniTato)
Identifier: 14.5.3.1.1
Parent bin: RNA biosynthesis > DNA-binding transcriptional regulation > helix-turn-helix DNA-binding domain > HOMEO domain

Genes assigned to this bin (37):
Soltu.DM.11G003380, Soltu.DM.01G028260, Soltu.DM.03G021840, Soltu.DM.03G004340, Soltu.DM.07G019440, Soltu.DM.05G021250, Soltu.DM.01G031130, Soltu.DM.02G027200, Soltu.DM.05G006430, PGSC0003DMG400017775, Soltu.DM.03G004290, Soltu.DM.02G016980, Soltu.DM.08G000760, Soltu.DM.05G004910, Soltu.DM.06G018130, Soltu.DM.04G001110, Soltu.DM.04G031930, Soltu.DM.02G025490, Soltu.DM.04G030250, Soltu.DM.03G004380, Soltu.DM.02G006760, Soltu.DM.05G006190, Soltu.DM.10G026850, Soltu.DM.03G004330, Soltu.DM.03G027170,
Soltu.DM.02G032810, Soltu.DM.10G002480, Soltu.DM.09G004510, Soltu.DM.02G009910, Soltu.DM.02G007420, Soltu.DM.08G030040, Soltu.DM.02G031850, Soltu.DM.01G035490, Soltu.DM.07G023980, Soltu.DM.08G024310, Soltu.DM.06G014070, Soltu.DM.01G009150
